N(7)-methylguanine-tRNA biosynthesis in Allosphingosinicella deserti

Class: tRNA modification. Proteins placed by automatic annotation (unreviewed entries).

Member: tRNA (guanine(46)-N(7))-methyltransferase (EC 2.1.1.33). Genes: trmB (C7I55_25160, A0A2P7QFE0)
  guanosine(46) in tRNA + S-adenosyl-L-methionine = N(7)-methylguanosine(46) in tRNA + S-adenosyl-L-homocysteine [RHEA:42708]
